MapMan bin: Multi-process regulation > phosphatidylinositol and inositol phosphate system > biosynthesis > phosphatidylinositol kinase activities > phosphatidylinositol 3-kinase (VPS34)
Species: Oryza alta
Database: MapMan bin assignment (PLAZA 5.0)
Identifier: 27.5.1.4.1
Parent bin: Multi-process regulation > phosphatidylinositol and inositol phosphate system > biosynthesis > phosphatidylinositol kinase activities

Genes assigned to this bin (4):
- GWHGAZTO094397
- GWHGAZTO033045
- GWHGAZTO047822
- GWHGAZTO082074
